Protoporphyrin-IX biosynthesis in Cryptococcus neoformans H99

Class: Porphyrin-containing compound metabolism. Proteins placed by automatic annotation (unreviewed entries).

Sub-pathway: 5-aminolevulinate from glycine
Step 1 of 1: 5-aminolevulinate synthase (EC 2.3.1.37). Genes: CNAG_03939 (J9VLJ5)
  succinyl-CoA + glycine + H(+) = 5-aminolevulinate + CO2 + CoA [RHEA:12921]

Sub-pathway: coproporphyrinogen-III from 5-aminolevulinate
Step 1 of 4: porphobilinogen synthase (EC 4.2.1.24). Genes: CNAG_00345 (J9VIS9)
  2 5-aminolevulinate = porphobilinogen + 2 H2O + H(+) [RHEA:24064]
Step 4 of 4: uroporphyrinogen decarboxylase (EC 4.1.1.37). Genes: CNAG_06799 (J9VHZ0)
  uroporphyrinogen III + 4 H(+) = coproporphyrinogen III + 4 CO2 [RHEA:19865]

Sub-pathway: protoporphyrin-IX from protoporphyrinogen-IX
Step 1 of 1: protoporphyrinogen oxidase (EC 1.3.3.4). Genes: CNAG_03187 (J9VV12)
  protoporphyrinogen IX + 3 O2 = protoporphyrin IX + 3 H2O2 [RHEA:25576]

Not placed at a step:
Other members. Genes: CNAG_02460 (J9VRX8), CNAG_01908 (J9VZL0)
